AMP biosynthesis via de novo pathway in Orycteropus afer afer

Class: Purine metabolism. Proteins placed by automatic annotation (unreviewed entries).

Sub-pathway: AMP from IMP
Step 1 of 2: adenylosuccinate synthase (EC 6.3.4.4). Genes: ADSS1 (A0A8B7A5V2), ADSS (A0A8B7AHE5)
  IMP + L-aspartate + GTP = N(6)-(1,2-dicarboxyethyl)-AMP + GDP + phosphate + 2 H(+) [RHEA:15753]
Step 2 of 2: adenylosuccinate lyase (EC 4.3.2.2). Genes: ADSL (A0A8B7A0Y5)
  N(6)-(1,2-dicarboxyethyl)-AMP = fumarate + AMP [RHEA:16853]
  (2S)-2-[5-amino-1-(5-phospho-beta-D-ribosyl)imidazole-4-carboxamido]succinate = 5-amino-1-(5-phospho-beta-D-ribosyl)imidazole-4-carboxamide + fumarate [RHEA:23920]
